MapMan bin: Secondary metabolism > phenolics > flavonoid biosynthesis > flavanones
Species: Durio zibethinus
Database: MapMan bin assignment (PLAZA 5.0)
Identifier: 9.2.2.3
Parent bin: Secondary metabolism > phenolics > flavonoid biosynthesis
Child terms with annotated genes: Secondary metabolism > phenolics > flavonoid biosynthesis > flavanones > chalcone isomerase (3)

Secondary metabolism > phenolics > flavonoid biosynthesis > flavanones > chalcone isomerase (3):
Duzib128G2014, Duzib114G0525, Duzib114G0926
